Organism: Planococcus glaciei. Proteins placed by automatic annotation (unreviewed entries).

Member: glycine hydroxymethyltransferase (EC 2.1.2.1). Genes: glyA (HF394_02955, A0A1G8G744)
  (6R)-5,10-methylene-5,6,7,8-tetrahydrofolate + glycine + H2O = (6S)-5,6,7,8-tetrahydrofolate + L-serine [RHEA:15481]
Member: formate--tetrahydrofolate ligase (EC 6.3.4.3). Genes: fhs (HF394_08545, A0A7H8QB83)
  (6S)-5,6,7,8-tetrahydrofolate + formate + ATP = (6R)-10-formyltetrahydrofolate + ADP + phosphate [RHEA:20221]
Member: methenyltetrahydrofolate cyclohydrolase (EC 3.5.4.9); methylenetetrahydrofolate dehydrogenase (NADP(+)) (EC 1.5.1.5). Genes: folD (HF394_15485, A0A7H8QF38)
  (6R)-5,10-methenyltetrahydrofolate + H2O = (6R)-10-formyltetrahydrofolate + H(+) [RHEA:23700]
  (6R)-5,10-methylene-5,6,7,8-tetrahydrofolate + NADP(+) = (6R)-5,10-methenyltetrahydrofolate + NADPH [RHEA:22812]
Other members. Genes: HF394_10205 (A0A7H8QA55)

Pathway: tetrahydrofolate interconversion (one-carbon metabolism) in Planococcus glaciei.
